Pathway: Other glycan degradation - Lactobacillus helsingborgensis
KEGG pathway lhs00511
Organism: Lactobacillus helsingborgensis (Prokaryotes > Bacteria > Bacilli > Lactobacillus)
The steps and any description are KEGG's general ones. This genome's genes are matched to them by orthology.
Class: Metabolism > Glycan biosynthesis and metabolism

## Genes
- DLD54_00135: beta-galactosidase [K01190; EC 3.2.1.23]
- DLD54_00585: alpha-L-fucosidase [K01206; EC 3.2.1.51]
- DLD54_08255: alpha-L-fucosidase [K01206; EC 3.2.1.51]
- DLD54_04840: N(4)-(beta-N-acetylglucosaminyl)-L-asparaginase [K01444; EC 3.5.1.26]
